Prephenate biosynthesis in Desulfovibrio intestinalis

Class: Metabolic intermediate biosynthesis. Proteins placed by automatic annotation (unreviewed entries).

Sub-pathway: prephenate from chorismate
Step 1 of 1: chorismate mutase (EC 5.4.99.5); prephenate dehydratase (EC 4.2.1.51). Genes: HNQ38_002400 (A0A7W8FEZ0)
  chorismate = prephenate [RHEA:13897]
  prephenate + H(+) = 3-phenylpyruvate + CO2 + H2O [RHEA:21648]
